Regulon: SapurV1A.0013s1130 targets
Species: Salix purpurea
Database: PlantRegMap
Method: promoter scan with the factor's binding motif, no further support

Genes with the motif in their promoter (735):
SapurV1A.0123s0300 SapurV1A.0340s0100 SapurV1A.0021s0490 SapurV1A.0331s0040 SapurV1A.0389s0110 SapurV1A.0071s0190 SapurV1A.1101s0060 SapurV1A.0821s0020 SapurV1A.0242s0160 SapurV1A.0737s0050 SapurV1A.0028s0710 SapurV1A.1123s0020 SapurV1A.0195s0140 SapurV1A.0524s0180 SapurV1A.0026s0260 SapurV1A.0296s0110 SapurV1A.0377s0140 SapurV1A.0080s0120 SapurV1A.1484s0050 SapurV1A.0128s0310 SapurV1A.1859s0020 SapurV1A.0024s0370 SapurV1A.0919s0010 SapurV1A.2847s0010 SapurV1A.1258s0140
SapurV1A.0525s0260 SapurV1A.0004s0930 SapurV1A.1065s0010 SapurV1A.0643s0200 SapurV1A.2516s0040 SapurV1A.0199s0080 SapurV1A.0089s0470 SapurV1A.0010s0250 SapurV1A.0261s0210 SapurV1A.1240s0040 SapurV1A.0373s0110 SapurV1A.0981s0130 SapurV1A.0314s0310 SapurV1A.1119s0060 SapurV1A.1775s0010 SapurV1A.0150s0170 SapurV1A.1185s0060 SapurV1A.0932s0170 SapurV1A.0236s0180 SapurV1A.0057s0090 SapurV1A.0360s0150 SapurV1A.0218s0250 SapurV1A.0751s0220 SapurV1A.0527s0270 SapurV1A.1818s0010
SapurV1A.0050s0110 SapurV1A.4647s0010 SapurV1A.0779s0070 SapurV1A.0140s0240 SapurV1A.0369s0290 SapurV1A.0386s0130 SapurV1A.0004s0110 SapurV1A.0162s0210 SapurV1A.0084s0500 SapurV1A.1338s0040 SapurV1A.0272s0310 SapurV1A.0188s0160 SapurV1A.0814s0040 SapurV1A.0734s0060 SapurV1A.0014s0740 SapurV1A.0976s0130 SapurV1A.0002s1040 SapurV1A.0470s0160 SapurV1A.0546s0010 SapurV1A.0690s0050 SapurV1A.0475s0150 SapurV1A.0369s0310 SapurV1A.0061s0300 SapurV1A.0530s0060 SapurV1A.0168s0120
SapurV1A.1496s0070 SapurV1A.0222s0360 SapurV1A.0690s0130 SapurV1A.0586s0140 SapurV1A.0198s0210 SapurV1A.1842s0030 SapurV1A.0604s0260 SapurV1A.0007s0550 SapurV1A.0429s0220 SapurV1A.2847s0040 SapurV1A.3470s0010 SapurV1A.0586s0130 SapurV1A.0274s0100 SapurV1A.0096s0460 SapurV1A.0154s0050 SapurV1A.0228s0310 SapurV1A.0006s1530 SapurV1A.0465s0250 SapurV1A.0584s0080 SapurV1A.0011s0170 SapurV1A.1128s0040 SapurV1A.0432s0070 SapurV1A.0077s0090 SapurV1A.1249s0020 SapurV1A.0010s0600
SapurV1A.0205s0110 SapurV1A.3355s0010 SapurV1A.0025s0290 SapurV1A.0010s0060 SapurV1A.0105s0420 SapurV1A.0595s0030 SapurV1A.0087s0120 SapurV1A.0200s0060 SapurV1A.0342s0090 SapurV1A.0082s0450 SapurV1A.0056s0770 SapurV1A.0042s0410 SapurV1A.1755s0010 SapurV1A.0202s0430 SapurV1A.0014s0040 SapurV1A.0020s0030 SapurV1A.1326s0080 SapurV1A.0711s0010 SapurV1A.0103s0260 SapurV1A.2163s0020 SapurV1A.0015s0950 SapurV1A.0128s0390 SapurV1A.0005s0050 SapurV1A.0120s0370 SapurV1A.0622s0090
SapurV1A.0750s0030 SapurV1A.0689s0090 SapurV1A.0544s0230 SapurV1A.0133s0280 SapurV1A.0081s0080 SapurV1A.0134s0360 SapurV1A.2276s0010 SapurV1A.0223s0110 SapurV1A.0597s0080 SapurV1A.0100s0360 SapurV1A.0598s0100 SapurV1A.0194s0230 SapurV1A.0007s0880 SapurV1A.0330s0150 SapurV1A.0118s0280 SapurV1A.0211s0120 SapurV1A.0045s0120 SapurV1A.0329s0160 SapurV1A.2306s0040 SapurV1A.0081s0470 SapurV1A.4169s0010 SapurV1A.0038s0310 SapurV1A.2780s0010 SapurV1A.3967s0010 SapurV1A.0685s0200
SapurV1A.0106s0350 SapurV1A.0166s0200 SapurV1A.4120s0010 SapurV1A.1729s0040 SapurV1A.0094s0540 SapurV1A.0070s0710 SapurV1A.0099s0300 SapurV1A.0253s0190 SapurV1A.1859s0010 SapurV1A.0260s0060 SapurV1A.0063s0220 SapurV1A.3182s0010 SapurV1A.1923s0060 SapurV1A.0002s1100 SapurV1A.1189s0070 SapurV1A.0078s0390 SapurV1A.0012s0740 SapurV1A.0450s0250 SapurV1A.0032s0260 SapurV1A.0063s0410 SapurV1A.0994s0040 SapurV1A.0814s0150 SapurV1A.0126s0080 SapurV1A.0752s0030 SapurV1A.0035s0550
SapurV1A.0137s0270 SapurV1A.0088s0750 SapurV1A.1561s0040 SapurV1A.0991s0010 SapurV1A.0361s0290 SapurV1A.0028s0190 SapurV1A.5694s0010 SapurV1A.0797s0120 SapurV1A.1155s0090 SapurV1A.1704s0010 SapurV1A.0519s0060 SapurV1A.0381s0170 SapurV1A.0416s0080 SapurV1A.0350s0280 SapurV1A.0162s0350 SapurV1A.2008s0010 SapurV1A.0189s0020 SapurV1A.0387s0040 SapurV1A.0094s0610 SapurV1A.5343s0020 SapurV1A.0081s0250 SapurV1A.0750s0090 SapurV1A.0004s0740 SapurV1A.3520s0010 SapurV1A.2362s0010
SapurV1A.1640s0110 SapurV1A.0206s0430 SapurV1A.0047s0500 SapurV1A.1735s0010 SapurV1A.0279s0270 SapurV1A.0117s0280 SapurV1A.0812s0050 SapurV1A.1130s0100 SapurV1A.0902s0150 SapurV1A.0028s0130 SapurV1A.6777s0020 SapurV1A.0009s0110 SapurV1A.2937s0010 SapurV1A.0506s0060 SapurV1A.4229s0010 SapurV1A.0693s0170 SapurV1A.0073s0030 SapurV1A.1829s0040 SapurV1A.0241s0060 SapurV1A.0001s0210 SapurV1A.0832s0020 SapurV1A.0219s0170 SapurV1A.1102s0010 SapurV1A.0845s0040 SapurV1A.0770s0090
SapurV1A.0731s0180 SapurV1A.0290s0220 SapurV1A.0172s0330 SapurV1A.0280s0220 SapurV1A.0608s0100 SapurV1A.0449s0200 SapurV1A.0050s0450 SapurV1A.2541s0020 SapurV1A.0809s0140 SapurV1A.0292s0150 SapurV1A.0885s0110 SapurV1A.0139s0390 SapurV1A.0287s0220 SapurV1A.0375s0150 SapurV1A.6022s0010 SapurV1A.0167s0410 SapurV1A.0004s0040 SapurV1A.1780s0030 SapurV1A.0315s0010 SapurV1A.0928s0170 SapurV1A.0106s0050 SapurV1A.0616s0140 SapurV1A.1165s0020 SapurV1A.0930s0120 SapurV1A.0043s0680
SapurV1A.4011s0010 SapurV1A.0717s0110 SapurV1A.1077s0030 SapurV1A.0013s0540 SapurV1A.0015s0370 SapurV1A.1769s0060 SapurV1A.0829s0010 SapurV1A.0411s0210 SapurV1A.1060s0030 SapurV1A.0558s0070 SapurV1A.0500s0230 SapurV1A.0987s0020 SapurV1A.0499s0030 SapurV1A.0294s0130 SapurV1A.0172s0310 SapurV1A.1579s0030 SapurV1A.2107s0010 SapurV1A.0307s0080 SapurV1A.0127s0160 SapurV1A.0966s0020 SapurV1A.0635s0120 SapurV1A.0100s0130 SapurV1A.0061s0460 SapurV1A.1428s0060 SapurV1A.0553s0080
SapurV1A.1097s0040 SapurV1A.1485s0010 SapurV1A.0209s0180 SapurV1A.1832s0020 SapurV1A.1640s0100 SapurV1A.1506s0030 SapurV1A.1062s0020 SapurV1A.0735s0060 SapurV1A.0502s0140 SapurV1A.0082s0290 SapurV1A.0052s0750 SapurV1A.0715s0110 SapurV1A.0561s0190 SapurV1A.0123s0430 SapurV1A.0039s0030 SapurV1A.0905s0040 SapurV1A.0266s0070 SapurV1A.0214s0120 SapurV1A.0378s0260 SapurV1A.0478s0200 SapurV1A.0264s0010 SapurV1A.1055s0120 SapurV1A.0333s0330 SapurV1A.0085s0500 SapurV1A.0492s0220
SapurV1A.2154s0020 SapurV1A.0195s0190 SapurV1A.1145s0060 SapurV1A.0616s0080 SapurV1A.0045s0030 SapurV1A.0296s0220 SapurV1A.0491s0060 SapurV1A.3969s0010 SapurV1A.0538s0090 SapurV1A.1262s0030 SapurV1A.0967s0060 SapurV1A.0217s0040 SapurV1A.0632s0100 SapurV1A.0036s1280 SapurV1A.3622s0010 SapurV1A.0127s0170 SapurV1A.3061s0020 SapurV1A.0135s0250 SapurV1A.0006s1220 SapurV1A.0016s1210 SapurV1A.1143s0090 SapurV1A.0122s0220 SapurV1A.0354s0270 SapurV1A.0013s0680 SapurV1A.0809s0050
SapurV1A.0291s0120 SapurV1A.0054s0590 SapurV1A.1128s0030 SapurV1A.0391s0270 SapurV1A.4611s0010 SapurV1A.0319s0180 SapurV1A.0251s0100 SapurV1A.0003s0040 SapurV1A.0041s0850 SapurV1A.0373s0050 SapurV1A.0923s0020 SapurV1A.0147s0290 SapurV1A.5371s0010 SapurV1A.0514s0300 SapurV1A.1943s0010 SapurV1A.0224s0040 SapurV1A.0890s0050 SapurV1A.0338s0030 SapurV1A.0344s0180 SapurV1A.0386s0180 SapurV1A.2390s0020 SapurV1A.1304s0060 SapurV1A.0657s0130 SapurV1A.0001s1920 SapurV1A.0002s0810
SapurV1A.4078s0010 SapurV1A.0632s0170 SapurV1A.0136s0440 SapurV1A.0001s1770 SapurV1A.0043s0220 SapurV1A.0266s0180 SapurV1A.0400s0280 SapurV1A.1508s0050 SapurV1A.0113s0270 SapurV1A.1152s0030 SapurV1A.0179s0230 SapurV1A.0006s1370 SapurV1A.0570s0110 SapurV1A.0085s0550 SapurV1A.0728s0010 SapurV1A.0065s0100 SapurV1A.0275s0160 SapurV1A.0113s0380 SapurV1A.0537s0120 SapurV1A.0417s0100 SapurV1A.0587s0240 SapurV1A.0188s0150 SapurV1A.0062s0040 SapurV1A.0023s0480 SapurV1A.0532s0240
SapurV1A.0069s0430 SapurV1A.0298s0230 SapurV1A.0486s0200 SapurV1A.0055s0410 SapurV1A.0083s0380 SapurV1A.0298s0290 SapurV1A.1830s0010 SapurV1A.0575s0080 SapurV1A.1617s0030 SapurV1A.0238s0040 SapurV1A.0189s0170 SapurV1A.0147s0110 SapurV1A.0234s0050 SapurV1A.1312s0100 SapurV1A.0465s0100 SapurV1A.0096s0390 SapurV1A.0129s0380 SapurV1A.0001s0660 SapurV1A.1304s0020 SapurV1A.2674s0020 SapurV1A.0123s0080 SapurV1A.0013s0800 SapurV1A.3377s0010 SapurV1A.0035s0770 SapurV1A.0079s0480
SapurV1A.0331s0010 SapurV1A.2641s0040 SapurV1A.0203s0290 SapurV1A.0709s0170 SapurV1A.0353s0230 SapurV1A.0138s0080 SapurV1A.0171s0380 SapurV1A.0621s0020 SapurV1A.2731s0010 SapurV1A.1258s0070 SapurV1A.0427s0010 SapurV1A.1979s0040 SapurV1A.0021s0310 SapurV1A.0028s0180 SapurV1A.0474s0070 SapurV1A.0223s0280 SapurV1A.0127s0080 SapurV1A.0621s0110 SapurV1A.0285s0210 SapurV1A.1822s0020 SapurV1A.3131s0020 SapurV1A.0953s0070 SapurV1A.0456s0210 SapurV1A.1686s0050 SapurV1A.2778s0030
SapurV1A.1316s0020 SapurV1A.0070s0040 SapurV1A.0622s0020 SapurV1A.0421s0100 SapurV1A.0065s0470 SapurV1A.0589s0160 SapurV1A.5092s0010 SapurV1A.1601s0010 SapurV1A.0253s0220 SapurV1A.0071s0390 SapurV1A.0258s0320 SapurV1A.0817s0070 SapurV1A.0102s0200 SapurV1A.0103s0200 SapurV1A.0282s0110 SapurV1A.0047s0740 SapurV1A.0033s0160 SapurV1A.4217s0010 SapurV1A.0176s0030 SapurV1A.0073s0240 SapurV1A.0379s0080 SapurV1A.0762s0030 SapurV1A.0034s0320 SapurV1A.0854s0040 SapurV1A.0005s0840
SapurV1A.0166s0240 SapurV1A.0156s0200 SapurV1A.0196s0350 SapurV1A.0066s0070 SapurV1A.0316s0140 SapurV1A.2405s0010 SapurV1A.1978s0010 SapurV1A.0148s0040 SapurV1A.1614s0030 SapurV1A.0172s0130 SapurV1A.0040s0330 SapurV1A.0109s0180 SapurV1A.0500s0210 SapurV1A.0201s0010 SapurV1A.0061s0340 SapurV1A.0095s0120 SapurV1A.2367s0020 SapurV1A.0756s0060 SapurV1A.0003s0030 SapurV1A.0388s0090 SapurV1A.0416s0130 SapurV1A.0506s0110 SapurV1A.0155s0350 SapurV1A.0088s0510 SapurV1A.0488s0150
SapurV1A.0264s0450 SapurV1A.0681s0010 SapurV1A.0916s0030 SapurV1A.0189s0030 SapurV1A.4545s0010 SapurV1A.0011s0150 SapurV1A.0285s0300 SapurV1A.0384s0110 SapurV1A.0228s0110 SapurV1A.1118s0100 SapurV1A.0214s0370 SapurV1A.0038s0720 SapurV1A.0199s0060 SapurV1A.4360s0010 SapurV1A.0052s0300 SapurV1A.0968s0060 SapurV1A.0633s0330 SapurV1A.0102s0110 SapurV1A.0061s0180 SapurV1A.0309s0290 SapurV1A.0312s0200 SapurV1A.0419s0080 SapurV1A.0140s0070 SapurV1A.1505s0030 SapurV1A.2313s0040
SapurV1A.0167s0290 SapurV1A.0029s0070 SapurV1A.0362s0120 SapurV1A.0450s0220 SapurV1A.0001s0940 SapurV1A.0808s0130 SapurV1A.1588s0050 SapurV1A.0269s0300 SapurV1A.0166s0450 SapurV1A.0392s0020 SapurV1A.3400s0040 SapurV1A.0450s0240 SapurV1A.0013s0530 SapurV1A.1785s0030 SapurV1A.1331s0040 SapurV1A.0405s0020 SapurV1A.0739s0110 SapurV1A.0090s0660 SapurV1A.6777s0010 SapurV1A.0557s0240 SapurV1A.0008s1120 SapurV1A.0755s0130 SapurV1A.0117s0020 SapurV1A.0006s0690 SapurV1A.0031s0460
SapurV1A.0372s0170 SapurV1A.1939s0050 SapurV1A.0335s0030 SapurV1A.0347s0280 SapurV1A.1728s0010 SapurV1A.0085s0480 SapurV1A.1162s0060 SapurV1A.1254s0030 SapurV1A.0025s0730 SapurV1A.0001s0170 SapurV1A.0052s0570 SapurV1A.0666s0010 SapurV1A.0630s0080 SapurV1A.5869s0010 SapurV1A.0239s0020 SapurV1A.1312s0050 SapurV1A.3053s0020 SapurV1A.3049s0010 SapurV1A.0102s0100 SapurV1A.0036s0950 SapurV1A.1631s0020 SapurV1A.1225s0050 SapurV1A.0925s0090 SapurV1A.1851s0050 SapurV1A.0832s0080
SapurV1A.0361s0020 SapurV1A.0766s0010 SapurV1A.0032s0490 SapurV1A.0537s0100 SapurV1A.0220s0300 SapurV1A.0112s0100 SapurV1A.0590s0010 SapurV1A.2094s0010 SapurV1A.1157s0010 SapurV1A.0449s0140 SapurV1A.0076s0240 SapurV1A.0468s0080 SapurV1A.0223s0170 SapurV1A.4616s0010 SapurV1A.0023s0430 SapurV1A.1144s0100 SapurV1A.0169s0010 SapurV1A.0331s0150 SapurV1A.0289s0140 SapurV1A.0885s0120 SapurV1A.0043s0660 SapurV1A.0477s0270 SapurV1A.1326s0030 SapurV1A.0073s0430 SapurV1A.0105s0340
SapurV1A.0028s0210 SapurV1A.0072s0250 SapurV1A.0126s0110 SapurV1A.0006s1040 SapurV1A.0048s0780 SapurV1A.0083s0400 SapurV1A.1151s0120 SapurV1A.0001s0840 SapurV1A.0399s0050 SapurV1A.1131s0020 SapurV1A.0356s0240 SapurV1A.0620s0100 SapurV1A.0116s0050 SapurV1A.0069s0060 SapurV1A.0500s0220 SapurV1A.1066s0040 SapurV1A.0284s0040 SapurV1A.0013s0940 SapurV1A.0538s0050 SapurV1A.0082s0280 SapurV1A.0164s0270 SapurV1A.0083s0390 SapurV1A.0002s0490 SapurV1A.0235s0190 SapurV1A.0183s0060
SapurV1A.0700s0050 SapurV1A.0003s0450 SapurV1A.0243s0440 SapurV1A.0134s0400 SapurV1A.0427s0040 SapurV1A.0949s0070 SapurV1A.0162s0310 SapurV1A.0237s0110 SapurV1A.0333s0290 SapurV1A.3278s0010 SapurV1A.0942s0030 SapurV1A.0878s0170 SapurV1A.0237s0270 SapurV1A.0309s0230 SapurV1A.1433s0060 SapurV1A.0225s0360 SapurV1A.0022s0550 SapurV1A.0091s0150 SapurV1A.1953s0010 SapurV1A.0086s0420 SapurV1A.0419s0020 SapurV1A.0369s0430 SapurV1A.1530s0020 SapurV1A.0566s0060 SapurV1A.1013s0020
SapurV1A.0636s0100 SapurV1A.0330s0260 SapurV1A.0266s0310 SapurV1A.0001s2840 SapurV1A.0061s0100 SapurV1A.0211s0080 SapurV1A.1580s0050 SapurV1A.1341s0090 SapurV1A.0620s0110 SapurV1A.0623s0010 SapurV1A.0215s0240 SapurV1A.0092s0580 SapurV1A.0592s0100 SapurV1A.0016s0910 SapurV1A.0723s0070 SapurV1A.5161s0010 SapurV1A.2088s0020 SapurV1A.0317s0080 SapurV1A.0233s0420 SapurV1A.0231s0280 SapurV1A.0843s0190 SapurV1A.0043s0430 SapurV1A.0290s0050 SapurV1A.0021s0760 SapurV1A.0410s0140
SapurV1A.0197s0130 SapurV1A.0212s0170 SapurV1A.0514s0290 SapurV1A.4318s0010 SapurV1A.1514s0040 SapurV1A.1829s0030 SapurV1A.1917s0020 SapurV1A.0305s0140 SapurV1A.1034s0160 SapurV1A.0150s0290 SapurV1A.0086s0180 SapurV1A.0781s0050 SapurV1A.0034s0280 SapurV1A.0180s0410 SapurV1A.0011s0050 SapurV1A.0154s0160 SapurV1A.0476s0170 SapurV1A.1290s0120 SapurV1A.1130s0020 SapurV1A.0017s1090 SapurV1A.1101s0010 SapurV1A.0363s0200 SapurV1A.0675s0090 SapurV1A.0883s0090 SapurV1A.0119s0340
SapurV1A.0016s0920 SapurV1A.0388s0210 SapurV1A.0010s0540 SapurV1A.5721s0010 SapurV1A.0338s0260 SapurV1A.0037s0350 SapurV1A.1224s0010 SapurV1A.0385s0020 SapurV1A.0019s0060 SapurV1A.0260s0190 SapurV1A.0429s0100 SapurV1A.0174s0170 SapurV1A.0136s0430 SapurV1A.0559s0130 SapurV1A.0407s0260 SapurV1A.0010s0010 SapurV1A.0038s0470 SapurV1A.4202s0010 SapurV1A.0233s0190 SapurV1A.1614s0040 SapurV1A.0731s0100 SapurV1A.0498s0230 SapurV1A.0316s0070 SapurV1A.0272s0040 SapurV1A.0013s0920
SapurV1A.0037s0480 SapurV1A.0106s0140 SapurV1A.0058s0140 SapurV1A.0266s0550 SapurV1A.1311s0030 SapurV1A.0533s0040 SapurV1A.0163s0480 SapurV1A.0262s0240 SapurV1A.0032s0320 SapurV1A.2709s0010 SapurV1A.1055s0100 SapurV1A.0053s0760 SapurV1A.0128s0400 SapurV1A.0604s0140 SapurV1A.0233s0180 SapurV1A.0730s0030 SapurV1A.1166s0010 SapurV1A.0262s0060 SapurV1A.1774s0030 SapurV1A.0626s0050 SapurV1A.2069s0020 SapurV1A.3753s0010 SapurV1A.0096s0370 SapurV1A.0036s0060 SapurV1A.0053s0350
SapurV1A.0072s0080 SapurV1A.1130s0010 SapurV1A.0923s0010 SapurV1A.0053s0630 SapurV1A.0948s0070 SapurV1A.0158s0360 SapurV1A.3526s0020 SapurV1A.3359s0010 SapurV1A.0857s0040 SapurV1A.0624s0070
